# Citrate cycle (TCA cycle) - Limnobacter thiooxidans
KEGG pathway lto00020
Organism: Limnobacter thiooxidans (Prokaryotes > Bacteria > Betaproteobacteria > Limnobacter)
The steps and any description are KEGG's general ones. This genome's genes are matched to them by orthology.
Class: Metabolism > Carbohydrate metabolism

The citrate cycle (TCA cycle, Krebs cycle) is an important aerobic pathway for the final steps of the oxidation of carbohydrates and fatty acids. The cycle starts with acetyl-CoA, the activated form of acetate, derived from glycolysis and pyruvate oxidation for carbohydrates and from beta oxidation of fatty acids. The two-carbon acetyl group in acetyl-CoA is transferred to the four-carbon compound of oxaloacetate to form the six-carbon compound of citrate. In a series of reactions two carbons in citrate are oxidized to CO2 and the reaction pathway supplies NADH for use in the oxidative phosphorylation and other metabolic processes. The pathway also supplies important precursor metabolites including 2-oxoglutarate. At the end of the cycle the remaining four-carbon part is transformed back to oxaloacetate. According to the genome sequence data, many organisms seem to lack genes for the full cycle, but contain genes for specific segments.

Citrate cycle (TCA cycle, Krebs cycle) (module M00009, complete in this genome)
1) Acetyl-CoA + Oxaloacetate <=> Citrate. Citrate + CoA <=> Acetyl-CoA + H2O + Oxaloacetate (R00351, EC 2.3.3.1, 2.3.3.5). Catalysed by citrate synthase: RGQ30_18690; 2-methylcitrate synthase: prpC (RGQ30_18860).
2) Citrate <=> Isocitrate. Citrate <=> cis-Aconitate + H2O (R01325, EC 4.2.1.3). Catalysed by aconitate hydratase: acnA (RGQ30_18970); aconitate hydratase 2 / 2-methylisocitrate dehydratase: acnB (RGQ30_18920). Then: Isocitrate <=> cis-Aconitate + H2O (R01900, EC 4.2.1.3). Catalysed by aconitate hydratase: acnA; aconitate hydratase 2 / 2-methylisocitrate dehydratase: acnB. Alternatively: Citrate <=> Isocitrate (R01324, EC 4.2.1.3). Catalysed by aconitate hydratase: acnA; aconitate hydratase 2 / 2-methylisocitrate dehydratase: acnB.
3) Isocitrate => 2-Oxoglutarate. Isocitrate + NADP+ <=> Oxalosuccinate + NADPH + H+ (R01899, EC 1.1.1.42). Catalysed by isocitrate dehydrogenase: icd (RGQ30_08910). Then: Oxalosuccinate <=> 2-Oxoglutarate + CO2 (R00268, EC 1.1.1.42). Catalysed by isocitrate dehydrogenase: icd. Alternatively: Isocitrate + NADP+ <=> 2-Oxoglutarate + CO2 + NADPH + H+ (R00267, EC 1.1.1.42). Catalysed by isocitrate dehydrogenase: icd.
4) 2-Oxoglutarate + Enzyme N6-(lipoyl)lysine => [Dihydrolipoyllysine-residue succinyltransferase] S-succinyldihydrolipoyllysine. 2-Oxoglutarate + Thiamin diphosphate <=> 3-Carboxy-1-hydroxypropyl-ThPP + CO2 (R00621, EC 1.2.4.2). Catalysed by 2-oxoglutarate dehydrogenase E1 component: RGQ30_18660. Then: 3-Carboxy-1-hydroxypropyl-ThPP + Enzyme N6-(lipoyl)lysine <=> [Dihydrolipoyllysine-residue succinyltransferase] S-succinyldihydrolipoyllysine + Thiamin diphosphate (R03316, EC 1.2.4.2). Catalysed by 2-oxoglutarate dehydrogenase E1 component: RGQ30_18660. Alternatively: 2-Oxoglutarate + Enzyme N6-(lipoyl)lysine <=> [Dihydrolipoyllysine-residue succinyltransferase] S-succinyldihydrolipoyllysine + CO2 (R01700, EC 1.2.4.2). Catalysed by 2-oxoglutarate dehydrogenase E1 component: RGQ30_18660.
5) [Dihydrolipoyllysine-residue succinyltransferase] S-succinyldihydrolipoyllysine <=> Succinyl-CoA + Enzyme N6-(dihydrolipoyl)lysine. Succinyl-CoA + Enzyme N6-(dihydrolipoyl)lysine <=> CoA + [Dihydrolipoyllysine-residue succinyltransferase] S-succinyldihydrolipoyllysine (R02570, EC 2.3.1.61). Catalysed by 2-oxoglutarate dehydrogenase E2 component (dihydrolipoamide succinyltransferase): odhB (RGQ30_18650).
6) Enzyme N6-(dihydrolipoyl)lysine <=> Enzyme N6-(lipoyl)lysine. Enzyme N6-(dihydrolipoyl)lysine + NAD+ <=> Enzyme N6-(lipoyl)lysine + NADH + H+ (R07618, EC 1.8.1.4). Catalysed by dihydrolipoyl dehydrogenase: lpdA_1 (RGQ30_13490), lpdA_2 (RGQ30_18640).
7) Succinyl-CoA <=> Succinate. ATP + Succinate + CoA <=> ADP + Orthophosphate + Succinyl-CoA (R00405, EC 6.2.1.5). Catalysed by succinyl-CoA synthetase alpha subunit: sucD (RGQ30_07740); succinyl-CoA synthetase beta subunit: sucC (RGQ30_07730).
8) Succinate <=> Fumarate. Quinone + Succinate <=> Hydroquinone + Fumarate (R02164, EC 1.3.5.1). Catalysed by succinate dehydrogenase flavoprotein subunit: sdhA (RGQ30_18720); succinate dehydrogenase iron-sulfur subunit: RGQ30_18710; succinate dehydrogenase cytochrome b subunit: sdhC (RGQ30_18740); succinate dehydrogenase membrane anchor subunit: sdhD (RGQ30_18730).
9) Fumarate <=> (S)-Malate. (S)-Malate <=> Fumarate + H2O (R01082, EC 4.2.1.2). Catalysed by fumarate hydratase, class I: RGQ30_22970.
10) (S)-Malate <=> Oxaloacetate. (S)-Malate + NAD+ <=> Oxaloacetate + NADH + H+ (R00342, EC 1.1.1.37). Catalysed by malate dehydrogenase: RGQ30_18760.

Pyruvate oxidation, pyruvate => acetyl-CoA (module M00307, complete in this genome)
1) Pyruvate + Thiamin diphosphate => 2-(alpha-Hydroxyethyl)thiamine diphosphate. Pyruvate + Thiamin diphosphate <=> 2-(alpha-Hydroxyethyl)thiamine diphosphate + CO2 (R00014, EC 1.2.4.1). Catalysed by pyruvate dehydrogenase E1 component: aceE (RGQ30_13470).
2) 2-(alpha-Hydroxyethyl)thiamine diphosphate + Enzyme N6-(lipoyl)lysine <=> [Dihydrolipoyllysine-residue acetyltransferase] S-acetyldihydrolipoyllysine + Thiamin diphosphate (R03270, EC 1.2.4.1). Catalysed by pyruvate dehydrogenase E1 component: aceE.
3) [Dihydrolipoyllysine-residue acetyltransferase] S-acetyldihydrolipoyllysine <=> Acetyl-CoA + Enzyme N6-(dihydrolipoyl)lysine. Acetyl-CoA + Enzyme N6-(dihydrolipoyl)lysine <=> CoA + [Dihydrolipoyllysine-residue acetyltransferase] S-acetyldihydrolipoyllysine (R02569, EC 2.3.1.12). Catalysed by pyruvate dehydrogenase E2 component (dihydrolipoyllysine-residue acetyltransferase): aceF (RGQ30_13480).
Alternative to steps 1-3: Pyruvate => Acetyl-CoA. Pyruvate + CoA + NAD+ <=> Acetyl-CoA + CO2 + NADH + H+ (R00209, EC 1.2.1.104). Catalysed by pyruvate dehydrogenase E1 component: aceE; dihydrolipoyl dehydrogenase: lpdA_1, lpdA_2; pyruvate dehydrogenase E2 component (dihydrolipoyllysine-residue acetyltransferase): aceF.
4) Enzyme N6-(dihydrolipoyl)lysine <=> Enzyme N6-(lipoyl)lysine. Reaction R07618 (lpdA_1, lpdA_2), as in step 6 of module M00009.

Further reactions
Oxaloacetate => Phosphoenolpyruvate. GTP + Oxaloacetate <=> GDP + Phosphoenolpyruvate + CO2 (R00431, EC 4.1.1.32). Catalysed by phosphoenolpyruvate carboxykinase (GTP): RGQ30_31860.
Oxaloacetate => Phosphoenolpyruvate. ITP + Oxaloacetate <=> IDP + Phosphoenolpyruvate + CO2 (R00726, EC 4.1.1.32). Catalysed by phosphoenolpyruvate carboxykinase (GTP): RGQ30_31860.

Compounds on the reference map, across all species
Pyruvate; Acetyl-CoA; 2-Oxoglutarate; Oxaloacetate; Succinate; Thiamin diphosphate; Phosphoenolpyruvate; Succinyl-CoA; Fumarate; (S)-Malate; Citrate; Isocitrate; cis-Aconitate; 2-(alpha-Hydroxyethyl)thiamine diphosphate; Oxalosuccinate; 3-Carboxy-1-hydroxypropyl-ThPP; Enzyme N6-(lipoyl)lysine; Enzyme N6-(dihydrolipoyl)lysine; [Dihydrolipoyllysine-residue succinyltransferase] S-succinyldihydrolipoyllysine; [Dihydrolipoyllysine-residue acetyltransferase] S-acetyldihydrolipoyllysine

Modules complete in this genome
Citrate cycle, first carbon oxidation, oxaloacetate => 2-oxoglutarate (M00010)
Citrate cycle, second carbon oxidation, 2-oxoglutarate => oxaloacetate (M00011)
Gluconeogenesis, oxaloacetate => fructose-6P (M00003)
Citrate cycle (TCA cycle, Krebs cycle) (M00009)
Pyruvate oxidation, pyruvate => acetyl-CoA (M00307)
Methylcitrate cycle (M00982)

Related pathways
Glycolysis / Gluconeogenesis; Ascorbate and aldarate metabolism; Fatty acid biosynthesis; Fatty acid elongation; Fatty acid degradation; Oxidative phosphorylation; Arginine biosynthesis; Alanine, aspartate and glutamate metabolism; Valine, leucine and isoleucine degradation; Tyrosine metabolism; D-Amino acid metabolism; Glyoxylate and dicarboxylate metabolism
